Organism: Trichlorobacter lovleyi IAE, genome GCF_015239775.1 (Thermodesulfobacteriota); 4 of 6 orthologous groups of one pathway present.

- PpsA, Phosphoenolpyruvate synthase/pyruvate phosphate dikinase (COG0574; EC 2.7.9.1;EC 2.7.9.2): FY034_RS16790 (WP_265552614.1, 892 aa)
  pyruvate + phosphate + ATP = phosphoenolpyruvate + AMP + diphosphate + H(+); pyruvate + ATP + H2O = phosphoenolpyruvate + AMP + phosphate + 2 H(+)
- PckG, Phosphoenolpyruvate carboxykinase, GTP-dependent (COG1274; EC 4.1.1.32): FY034_RS16245 (WP_265552411.1, 633 aa)
  oxaloacetate + GTP = phosphoenolpyruvate + GDP + CO2
- Fbp, Fructose-1,6-bisphosphatase (COG0158; EC 3.1.3.11): FY034_RS08905 (WP_265549713.1, 315 aa)
  beta-D-fructose 1,6-bisphosphate + H2O = beta-D-fructose 6-phosphate + phosphate
- SuhB, Archaeal fructose-1,6-bisphosphatase (COG0483; EC 3.1.3.11): FY034_RS01380 (WP_265553187.1, 262 aa)
  beta-D-fructose 1,6-bisphosphate + H2O = beta-D-fructose 6-phosphate + phosphate
Not found in this genome: PckA (COG1866), FbpC (COG3855)

Pathway or system: Gluconeogenesis.
